A KEGG organism pathway
Organism: Pontivivens nitratireducens (Prokaryotes > Bacteria > Alphaproteobacteria > Pontivivens)
The steps and any description are KEGG's general ones. This genome's genes are matched to them by orthology.

Reactions:
* 1-Hydroxymethylnaphthalene => 1-Naphthaldehyde. 1-Hydroxymethylnaphthalene + NAD+ <=> 1-Naphthaldehyde + NADH + H+ (R06917, EC 1.1.1.1). Catalysed by S-(hydroxymethyl)glutathione dehydrogenase / alcohol dehydrogenase: G8E03_01895.
* (2-Naphthyl)methanol => 2-Naphthaldehyde. (2-Naphthyl)methanol + NAD+ <=> 2-Naphthaldehyde + NADH + H+ (R06927, EC 1.1.1.1). Catalysed by S-(hydroxymethyl)glutathione dehydrogenase / alcohol dehydrogenase: G8E03_01895.

This pathway is Naphthalene degradation - Pontivivens nitratireducens.
KEGG pathway mon00626
Class: Metabolism > Xenobiotics biodegradation and metabolism
